Protein biosynthesis > ribosome biogenesis > small ribosomal subunit (SSU) > SSU processome > pre-40S ribosomal subunit nuclear assembly > UtpC module > assembly factor (RRP7)
Setaria viridis, MapMan bin assignment (PLAZA 5.0)

Identifier: 17.1.3.2.1.4.2
Parent bin: Protein biosynthesis > ribosome biogenesis > small ribosomal subunit (SSU) > SSU processome > pre-40S ribosomal subunit nuclear assembly > UtpC module

Genes assigned to this bin (1):
- LOC117836493 (uncharacterized LOC117836493)
